One subsystem of EMBL GEMs Peptoanaerobacter stomatis CM2, a genome-scale metabolic model of Peptoanaerobacter stomatis CM2: 10 reactions and 4 genes.
The model file names no subsystems; reactions are grouped by the subsystem or pathway that their identifiers have in BiGG, VMH, KEGG or MetaCyc, so a group may be only a fragment of its pathway.

- N-Acetyl-D-mannosamine + H2O + Phosphoenolpyruvate => N-Acetylneuraminate + Phosphate in the cytosol. N-Acetylneuraminate pyruvate-lyase (EC 2.5.1.56), encoded by WP_009526918.1.
- H2O + Two linked disacharide pentapeptide and tripeptide murein units (uncrosslinked, middle of chain) => D-Alanine + Two linked disacharide tetrapeptide and tripeptide murein units (uncrosslinked, middle of chain) in the periplasm. Murein D,D-carboxypeptidase (murein5p3p) (periplasm) (EC 3.4.16.4), encoded by WP_009527864.1.
- H2O + Two linked disacharide tetrapeptide and tripeptide murein units (uncrosslinked, middle of chain) => D-Alanine + Two linked disacharide tripeptide murein units (uncrosslinked, middle of chain) in the periplasm. Murein L,D-carboxypeptidase (murein4p3p) (periplasm) (EC 3.4.17.13), no gene assigned.
- 2 Undecaprenyl-diphospho-N-acetylmuramoyl-(N-acetylglucosamine)-L-ala-D-glu-meso-2,6-diaminopimeloyl-D-ala-D-ala [cytosol] => 2 H+ [cytosol] + 2 Undecaprenyl diphosphate [cytosol] + Two linked disacharide pentapeptide murein units (uncrosslinked, middle of chain) [periplasm]. Murein polymerizing transglycosylase, encoded by WP_009528190.1.
- Two linked disacharide pentapeptide murein units (uncrosslinked, middle of chain) => D-Alanine + Two disacharide linked murein units, pentapeptide crosslinked tetrapeptide (A2pm->D-ala) (middle of chain) in the periplasm. Murein crosslinking transpeptidase 1A:(A2pm->D-ala) (periplasm), encoded by WP_009527565.1.
- H2O + Two disacharide linked murein units, pentapeptide crosslinked tetrapeptide (A2pm->D-ala) (middle of chain) => D-Alanine + Two disacharide linked murein units, tetrapeptide corsslinked tetrapeptide (A2pm->D-ala) (middle of chain) in the periplasm. Murein D,D-carboxypeptidase (murein5px4p) (periplasm) (EC 3.4.16.4), encoded by WP_009527864.1.
- Two linked disacharide pentapeptide murein units (uncrosslinked, middle of chain) => D-Alanyl-D-alanine + Two disacharide linked murein units, pentapeptide corsslinked tripeptide (A2pm->A2pm) (middle of chain) in the periplasm. Murein crosslinking transpeptidase 1B:(A2pm->A2pm) (periplasm), encoded by WP_009527565.1.
- H2O + Two linked disacharide pentapeptide murein units (uncrosslinked, middle of chain) => D-Alanine + Two linked disacharide pentapeptide and tetrapeptide murein units (uncrosslinked, middle of chain) in the periplasm. Murein D,D-carboxypeptidase (murein5p5p) (periplasm) (EC 3.4.16.4), encoded by WP_009527864.1.
- H2O + Two linked disacharide pentapeptide and tetrapeptide murein units (uncrosslinked, middle of chain) => D-Alanine + Two linked disacharide tetrapeptide murein units (uncrosslinked, middle of chain) in the periplasm. Murein D,D-carboxypeptidase (murein5p4p) (periplasm) (EC 3.4.16.4), encoded by WP_009527864.1.
- H2O + Two linked disacharide tetrapeptide murein units (uncrosslinked, middle of chain) => D-Alanine + Two linked disacharide tetrapeptide and tripeptide murein units (uncrosslinked, middle of chain) in the periplasm. Murein L,D-carboxypeptidase (murein4p4p) (periplasm) (EC 3.4.17.13), no gene assigned.

Genes: WP_009526918.1, WP_009527565.1, WP_009527864.1, WP_009528190.1

Subsystem: Murein Biosynthesis